RNA polymerase in Metabacillus sediminilitoris DSL-17

Genome GCF_009720625.1 (Bacilli); 10 of 16 orthologous groups present.

- RpoA, DNA-directed RNA polymerase, alpha subunit/40 kD subunit (COG0202): GMB29_RS00860 (WP_136357883.1, 314 aa)
- RpoB, DNA-directed RNA polymerase, beta subunit/140 kD subunit (COG0085): GMB29_RS00685 (WP_136357937.1, 1192 aa)
- RpoC, DNA-directed RNA polymerase, beta' subunit/160 kD subunit (COG0086): GMB29_RS00690 (WP_136357935.1, 1199 aa)
- RpoD, DNA-directed RNA polymerase, sigma subunit (sigma70/sigma32) (COG0568): GMB29_RS19810 (WP_136353260.1, 370 aa)
- RpoE, DNA-directed RNA polymerase specialized sigma subunit, sigma24 family (COG1595): GMB29_RS00640 (WP_136357952.1, 218 aa), GMB29_RS01020 (WP_136358519.1, 187 aa), GMB29_RS09965 (WP_136357462.1, 215 aa), GMB29_RS10540 (WP_136357057.1, 288 aa), GMB29_RS11485 (WP_319941501.1, 188 aa), GMB29_RS14760 (WP_136354822.1, 165 aa), GMB29_RS16775 (WP_136351125.1, 182 aa), GMB29_RS22690 (WP_136352644.1, 186 aa), GMB29_RS23515 (WP_136352494.1, 224 aa), GMB29_RS26285 (WP_136356162.1, 177 aa), GMB29_RS27850 (WP_319941502.1, 131 aa)
- RpoE, DNA-directed RNA polymerase, delta subunit (COG3343): GMB29_RS25750 (WP_136357202.1, 183 aa)
- RpoEps, DNA-dependent RNA polymerase auxiliary subunit epsilon (COG5503): GMB29_RS18270 (WP_136351394.1, 69 aa)
- RpoN, DNA-directed RNA polymerase specialized sigma subunit, sigma54 homolog (COG1508): GMB29_RS23905 (WP_136358947.1, 431 aa)
- RpoZ, DNA-directed RNA polymerase, subunit K/omega (COG1758): GMB29_RS17675 (WP_046514597.1, 66 aa)
- FliA, DNA-directed RNA polymerase specialized sigma subunit (COG1191): GMB29_RS01255 (WP_136358432.1, 263 aa), GMB29_RS15015 (WP_136356689.1, 248 aa), GMB29_RS17285 (WP_136351219.1, 255 aa)
Not found in this genome: RpoF (COG1460), RPB5 (COG2012), RPB7 (COG1095), RPB9 (COG1594), RPB11 (COG1761), RPC10 (COG1996)
